KBase model GCF_000015825.1: Fatty Acid Degradation
Organism: Methanoculleus marisnigri JR1
4 reactions and 1 gene.
The model file names no subsystems; reactions are grouped by the subsystem or pathway that their identifiers have in BiGG, VMH, KEGG or MetaCyc, so a group may be only a fragment of its pathway.

- 2 Acetyl-CoA <-> CoA + Acetoacetyl-CoA in the cytosol. Acetyl-CoA:acetyl-CoA C-acetyltransferase (EC 2.3.1.9), encoded by MEMAR_RS11655. KEGG R00238.
- 7 NADH + 8 Acetyl-CoA + 6 H2O2 + 8 H+ -> 7 H2O + 7 NAD + 6 O2 + 7 CoA + Hexadecenoyl-CoA in the cytosol. Fatty acid oxidation (double bond on odd num. carbon), peroxisomal, no gene assigned.
- 6 NADH + 7 Acetyl-CoA + 5 H2O2 + 7 H+ -> 6 H2O + 6 NAD + 5 O2 + 6 CoA + Tetradecenoyl-CoA in the cytosol. Fatty acid oxidation (double bond on odd num. carbon), peroxisomal, no gene assigned.
- 8 NADH + 9 Acetyl-CoA + 7 H2O2 + 9 H+ -> 8 H2O + 8 NAD + 7 O2 + 8 CoA + Octadecenoyl-CoA in the cytosol. Fatty acid oxidation (double bond on odd num. carbon), peroxisomal, no gene assigned.